Organism: Zea mays
Source: MapMan bin assignment (MapMan store resource 537)

Component MSI1 (3):
- LOC103628047 (histone-binding protein MSI1 homolog)
- LOC542545 (MSI type nucleosome/chromatin assembly factor C)
- LOC103643702 (histone-binding protein MSI1 homolog)

Component FIE (2):
- LOC542075 (fertilization independent endosperm 1)
- LOC542076 (fertilization independent endosperm 2)

Component EMF2/VRN2/FIS2 (2):
LOC100274131 LOC542512

Catalytic component CLF/SWN/MEA (3):
- LOC541955 (enhancer of zeste 3)
- LOC541954 (enhancer of zeste 1)
- LOC542659 (enhancer of zeste 2)

MapMan bin: Chromatin organisation > post-translational histone modification > histone methylation > lysine methylation > class-I histone methyltransferase activities > PRC2 histone methylation complex > VRN/FIS/EMF core subcomplexes
Identifier: 12.3.1.1.2.1.1
Parent bin: Chromatin organisation > post-translational histone modification > histone methylation > lysine methylation > class-I histone methyltransferase activities > PRC2 histone methylation complex
Child terms with annotated genes: Chromatin organisation > post-translational histone modification > histone methylation > lysine methylation > class-I histone methyltransferase activities > PRC2 histone methylation complex > VRN/FIS/EMF core subcomplexes > component MSI1 (3); Chromatin organisation > post-translational histone modification > histone methylation > lysine methylation > class-I histone methyltransferase activities > PRC2 histone methylation complex > VRN/FIS/EMF core subcomplexes > component FIE (2); Chromatin organisation > post-translational histone modification > histone methylation > lysine methylation > class-I histone methyltransferase activities > PRC2 histone methylation complex > VRN/FIS/EMF core subcomplexes > component EMF2/VRN2/FIS2 (2); Chromatin organisation > post-translational histone modification > histone methylation > lysine methylation > class-I histone methyltransferase activities > PRC2 histone methylation complex > VRN/FIS/EMF core subcomplexes > catalytic component CLF/SWN/MEA (3)
